Organism: Levilactobacillus parabrevis ATCC 53295. Proteins placed by automatic annotation (unreviewed entries).

Sub-pathway: (S)-dihydroorotate from bicarbonate
Step 1 of 3: carbamoyl-phosphate synthase (glutamine-hydrolyzing) (EC 6.3.5.5); glutaminase (EC 3.5.1.2). Genes: carA (FD07_GL000621, A0A0R1GYS2)
  hydrogencarbonate + L-glutamine + 2 ATP + H2O = carbamoyl phosphate + L-glutamate + 2 ADP + phosphate + 2 H(+) [RHEA:18633]
  L-glutamine + H2O = L-glutamate + NH4(+) [RHEA:15889]

Pathway: UMP biosynthesis via de novo pathway (pyrimidine metabolism) in Levilactobacillus parabrevis ATCC 53295.
